Organism: Solidesulfovibrio carbinoliphilus subsp. oakridgensis. Proteins placed by automatic annotation (unreviewed entries).

Sub-pathway: FAD from FMN
Step 1 of 1: FAD synthase (EC 2.7.7.2); riboflavin kinase (EC 2.7.1.26). Genes: DFW101_2780 (G7QB42)
  FMN + ATP + H(+) = FAD + diphosphate [RHEA:17237]
  riboflavin + ATP = FMN + ADP + H(+) [RHEA:14357]

Pathway: FAD biosynthesis (cofactor biosynthesis) in Solidesulfovibrio carbinoliphilus subsp. oakridgensis.
